A KEGG organism pathway
Organism: Primulina tabacum (Eukaryotes > Plants > Eudicots > African violet family)
Derived from the reference map by orthology, which does not show that the pathway is active here.
Only part of this genome's gene assignments is listed here.

[Interactions and regulation (reference wiring, genes placed by orthology)]
- 142522977 [RAB5A] group (142522977 [RAB5A], 142534961 [RAB5A], 142540475 [RAB5A], 142540535 [RAB5A], 142548382 [RAB5A], 142548891 [RAB5A], 142549273 [RAB5A]) binds 142536818 [PIK3C3].
- 142518772 [RAB7A] group (142518772 [RAB7A], 142523396 [RAB7A], 142527861 [RAB7A], 142535339 [RAB7A], 142541793 [RAB7A], 142552809 [RAB7A], 142554162 [RAB7A], 142555695 [RAB7A]) binds the complex of 142505535 [TUBA] group (142505535 [TUBA], 142530965 [TUBA], 142539540 [TUBA], 142539901 [TUBA], 142541103 [TUBA], 142543165 [TUBA], 142545669 [TUBA], 142546705 [TUBA], 142549804 [TUBA]) + 142517773 [TUBB] group (142517773 [TUBB], 142524075 [TUBB], 142526040 [TUBB], 142531403 [TUBB], 142532202 [TUBB], 142534616 [TUBB], 142540538 [TUBB], 142542878 [TUBB], 142545521 [TUBB], 142545936 [TUBB], 142548896 [TUBB], 142551622 [TUBB], 142552049 [TUBB], 142555110 [TUBB], 142555669 [TUBB]).
- 142505535 [TUBA] group binds 142517773 [TUBB] group.

[Genes]
- 142536818: phosphatidylinositol 3-kinase [K00914; EC 2.7.1.137]
- 142520070: dynamin-2A-like isoform X1 [K01528; EC 3.6.5.5]
- 142521760: dynamin-2A-like [K01528; EC 3.6.5.5]
- 142524145: dynamin-2A-like [K01528; EC 3.6.5.5]
- 142533813: dynamin-2A-like isoform X1 [K01528; EC 3.6.5.5]
- 142537026: V-type H+-transporting ATPase subunit H [K02144]
- 142553691: V-type proton ATPase catalytic subunit A [K02145; EC 7.1.2.2]
- 142505220: V-type proton ATPase subunit B2-like [K02147]
- 142530774: V-type proton ATPase subunit B2-like [K02147]
- 142539817: V-type proton ATPase subunit B2-like [K02147]
- 142547106: V-type proton ATPase subunit B2 isoform X1 [K02147]
- 142530603: LOW QUALITY PROTEIN: V-type proton ATPase subunit D-like [K02149]
- 142505118: V-type proton ATPase subunit a3-like [K02154]
- 142525285: V-type proton ATPase subunit a1-like [K02154]
- 142528745: V-type proton ATPase subunit a1-like isoform X1 [K02154]
- 142547068: V-type proton ATPase subunit a3-like isoform X1 [K02154]
- 142531425: V-type proton ATPase 16 kDa proteolipid subunit [K02155]
- 142545949: V-type proton ATPase 16 kDa proteolipid subunit-like [K02155]
- 142549294: V-type proton ATPase subunit c''2 [K03661]
- 142506020: rac-like GTP-binding protein 5 [K04392]
- 142521767: rac-like GTP-binding protein ARAC1 [K04392]
- 142522472: rac-like GTP-binding protein RAC13 [K04392]
- 142524672: rac-like GTP-binding protein ARAC6 [K04392]
- 142531160: rac-like GTP-binding protein 5 [K04392]
- 142533096: rac-like GTP-binding protein 5 isoform X1 [K04392]
- 142534517: rac-like GTP-binding protein ARAC6 [K04392]
- 142534990: rac-like GTP-binding protein ARAC6 [K04392]
- 142536855: rac-like GTP-binding protein ARAC1 [K04392]
- 142539806: rac-like GTP-binding protein ARAC3 [K04392]
- 142540847: rac-like GTP-binding protein 3 [K04392]
- 142541334: rac-like GTP-binding protein 5 [K04392]
- 142545605: rac-like GTP-binding protein ARAC7 [K04392]
- 142546839: rac-like GTP-binding protein 5 [K04392]
- 142549531: rac-like GTP-binding protein RHO1 [K04392]
- 142551973: rac-like GTP-binding protein ARAC7 [K04392]
- 142554196: rac-like GTP-binding protein ARAC3 [K04392]
- 142505535: tubulin alpha-1 chain-like [K07374]
- 142530965: tubulin alpha-2 chain [K07374]
- 142539540: tubulin alpha-2 chain [K07374]
- 142539901: tubulin alpha-2 chain isoform X1 [K07374]
- 142541103: tubulin alpha-3 chain-like [K07374]
- 142543165: tubulin alpha-5 chain isoform X1 [K07374]
- 142545669: tubulin alpha chain-like [K07374]
- 142546705: tubulin alpha-1 chain-like [K07374]
- 142549804: tubulin alpha chain [K07374]
- 142517773: tubulin beta-5 chain-like [K07375]
- 142524075: tubulin beta-1 chain-like [K07375]
- 142526040: LOW QUALITY PROTEIN: tubulin beta-1 chain-like [K07375]
- 142531403: tubulin beta-1 chain [K07375]
- 142532202: tubulin beta-1 chain [K07375]
- 142534616: tubulin beta-1 chain-like [K07375]
- 142540538: tubulin beta-5 chain-like [K07375]
- 142542878: tubulin beta-2 chain-like [K07375]
- 142545521: tubulin beta-5 chain [K07375]
- 142545936: tubulin beta-6 chain-like [K07375]
- 142548896: tubulin beta-7 chain [K07375]
- 142551622: tubulin beta-1 chain [K07375]
- 142552049: tubulin beta-5 chain-like [K07375]
- 142555110: tubulin beta-2 chain-like [K07375]
- 142555669: tubulin beta-2 chain [K07375]
- 142522977: ras-related protein RABF2a [K07887]
- 142534961: ras-related protein Rab5A-like isoform X1 [K07887]
- 142540475: ras-related protein RABF1-like isoform X1 [K07887]
- 142540535: ras-related protein RABF2a-like [K07887]
- 142548382: LOW QUALITY PROTEIN: ras-related protein RABF1 [K07887]
- 142548891: ras-related protein RABF2a-like [K07887]
- 142549273: ras-related protein RHN1-like [K07887]
- 142518772: ras-related protein RABG3f-like [K07897; EC 3.6.5.2]
- 142523396: ras-related protein Rab7-like [K07897; EC 3.6.5.2]
- 142527861: ras-related protein Rab7-like [K07897; EC 3.6.5.2]
- 142535339: ras-related protein Rab7-like [K07897; EC 3.6.5.2]
- 142541793: ras-related protein Rab7 [K07897; EC 3.6.5.2]
- 142552809: ras-related protein Rab7-like isoform X1 [K07897; EC 3.6.5.2]
- 142554162: ras-related protein Rab7-like [K07897; EC 3.6.5.2]
- 142555695: ras-related protein Rab7 [K07897; EC 3.6.5.2]
- 142505512: calreticulin-like [K08057]
- 142548927: ubiquitin-like modifier-activating enzyme ATG7 [K08337]
- 142542765: autophagy-related protein 8C-like [K08341]
- 142545386: autophagy-related protein 8f-like [K08341]
- 142555737: autophagy-related protein 8f-like [K08341]
- 142539349: ubiquitin-like-conjugating enzyme ATG3 [K08343]
- 142533707: syntaxin 18 [K08492]
- 142522161: vesicle-associated membrane protein 721-like [K08515]
- 142525617: vesicle-associated membrane protein 727 [K08515]
- 142529513: vesicle-associated membrane protein 721 [K08515]
- 142533259: vesicle-associated membrane protein 727-like [K08515]
- 142541676: vesicle-associated membrane protein 724-like [K08515]
- 142543343: vesicle-associated membrane protein 724-like [K08515]
- 142543639: vesicle-associated membrane protein 721-like [K08515]
- 142545004: putative vesicle-associated membrane protein 726 [K08515]
- 142545125: vesicle-associated membrane protein 711-like isoform X1 [K08515]
- 142545327: vesicle-associated membrane protein 721-like [K08515]
- 142547793: vesicle-associated membrane protein 724 [K08515]
- 142552372: vesicle-associated membrane protein 711-like [K08515]
- 142553566: vesicle-associated membrane protein 714 [K08515]
- 142553661: vesicle-associated membrane protein 721-like [K08515]
- 142555251: vesicle-associated membrane protein 721-like [K08515]
- 142531658: vesicle transport protein SEC22 [K08517]
- 142547283: uncharacterized protein LOC142547283 isoform X1 [K10418]
- 142551294: uncharacterized protein LOC142551294 [K10418]
- 142545850: Rab5 GDP/GTP exchange factor [K20131]
- 142517724: vacuolar protein sorting-associated protein 11 [K20179]
- 142543222: vacuolar protein sorting-associated protein 16 [K20180]
- 142528130: vacuolar protein sorting-associated protein 18 [K20181]
- 142537640: vacuolar protein sorting-associated protein 33A [K20182]
- 142547616: UV radiation resistance-associated gene protein [K21249]
- 142522234: vacuolar fusion protein CCZ1, animal type [K27045]

The pathway described above: Phagosome - Primulina tabacum
KEGG pathway ptab04145
Class: Cellular Processes > Transport and catabolism

Phagocytosis is the process of taking in relatively large particles by a cell, and is a central mechanism in the tissue remodeling, inflammation, and defense against infectious agents. A phagosome is formed when the specific receptors on the phagocyte surface recognize ligands on the particle surface. After formation, nascent phagosomes progressively acquire digestive characteristics. This maturation of phagosomes involves regulated interaction with the other membrane organelles, including recycling endosomes, late endosomes and lysosomes. The fusion of phagosomes and lysosomes releases toxic products that kill most bacteria and degrade them into fragments. However, some bacteria have strategies to escape the bactericidal mechanisms associated with phagocytosis and survive within host phagocytes.
